EMBL GEMs Spirulina subsalsa PCC 9445: Lipopolysaccharide Biosynthesis / Recycling
Organism: Spirulina subsalsa PCC 9445
4 reactions.
The model file names no subsystems; reactions are grouped by the subsystem or pathway that their identifiers have in BiGG, VMH, KEGG or MetaCyc, so a group may be only a fragment of its pathway.

- Undecaprenyl phosphate + UDPgalactose → UMP + Undecaprenyl-diphosphate-galactose in the cytosol. Galactosyltransferase LPS O antigen biosynthesis, no gene assigned.
- DTDP-L-rhamnose + Undecaprenyl-diphosphate-galactose → DTDP + H+ + Undecaprenyl-diphosphate-galactose-rhamnose in the cytosol. Rhamnosyl transferase LPS O antigen biosynthesis, no gene assigned.
- GDP-D-mannose + Undecaprenyl-diphosphate-galactose-rhamnose → GDP + H+ + Undecaprenyl-diphosphate-galactose-rhamnose-mannose in the cytosol. Mannosyl transferase LPS O antigen biosynthesis, no gene assigned.
- Undecaprenyl-diphosphate-galactose-rhamnose-mannose + CDP-abequose → CDP + H+ + Undecaprenyl diphosphate galactose-rhamnose-mannose-abequose in the cytosol. Abequosyl transferase LPS O antigen biosynthesis, no gene assigned.